Regulon: Aradu.Q8Q5Z targets
Species: Arachis duranensis
Database: PlantRegMap
Method: promoter scan with the factor's binding motif, no further support

Genes with the motif in their promoter (407):
Aradu.Q5AP0 Aradu.Z88QI Aradu.J21EA Aradu.9018A Aradu.7SA9A Aradu.6I67A Aradu.CI8GN Aradu.7Y21L Aradu.50A3W Aradu.1LK9I Aradu.T88IX Aradu.JDP66 Aradu.UMP23 Aradu.AIC9K Aradu.PV9V4 Aradu.W7CVC Aradu.7N4GX Aradu.YZ79C Aradu.P36VU Aradu.U4FC5 Aradu.DUE28 Aradu.Z3QT7 Aradu.3ZK92 Aradu.TF3BS Aradu.G9G5G
Aradu.LJT36 Aradu.LDI07 Aradu.M40UP Aradu.D5B5P Aradu.NHH15 Aradu.REH5K Aradu.P4VGW Aradu.I610X Aradu.STM8E Aradu.7W9KJ Aradu.2Z3D9 Aradu.5I3AZ Aradu.XKY0F Aradu.4NV5K Aradu.5C0FV Aradu.ZI52D Aradu.W7S34 Aradu.NU2AP Aradu.TS1MI Aradu.7QC7G Aradu.T3Z68 Aradu.KA7UV Aradu.J9N1K Aradu.D6GUD Aradu.VS24X
Aradu.5S7A7 Aradu.T3D4F Aradu.3N57P Aradu.D6ANH Aradu.I9GQL Aradu.C9GJH Aradu.007YB Aradu.M1GLN Aradu.P5HLK Aradu.99F66 Aradu.3C61H Aradu.F09JC Aradu.NJ6Z2 Aradu.U77H9 Aradu.RQ9JK Aradu.1JK1L Aradu.XC1GR Aradu.EIT00 Aradu.KY92Y Aradu.X7MUP Aradu.F99EG Aradu.0Q3CR Aradu.ZT7JJ Aradu.VR1LX Aradu.4T75C
Aradu.V9FVQ Aradu.01TNR Aradu.KRA3S Aradu.N9HER Aradu.Z8VLV Aradu.B1RW3 Aradu.7Z23D Aradu.UL7MY Aradu.4ZJ4A Aradu.BRF4S Aradu.TEF34 Aradu.NM717 Aradu.26K9K Aradu.FVA73 Aradu.1C9UI Aradu.B7QUS Aradu.G0SZF Aradu.P2LIW Aradu.Q6DP3 Aradu.GS806 Aradu.5E20L Aradu.Y5NIC Aradu.C3FIF Aradu.7K98C Aradu.D1SW8
Aradu.U2639 Aradu.JMV7E Aradu.3Q3XZ Aradu.IFU5R Aradu.Y64WA Aradu.2PQ5U Aradu.7HZ4H Aradu.JA4I5 Aradu.R0ZVY Aradu.4ET7S Aradu.Q9X1H Aradu.WV5HP Aradu.4FG99 Aradu.G8PRV Aradu.9N0ZQ Aradu.HQX9E Aradu.87GA3 Aradu.IMM4F Aradu.AIF82 Aradu.D8WXX Aradu.Y4HIG Aradu.63RP0 Aradu.PIT85 Aradu.EYP74 Aradu.7R439
Aradu.KQ7RG Aradu.YGK3H Aradu.PC9R9 Aradu.VHQ7F Aradu.PI9QC Aradu.GZV2Y Aradu.79P98 Aradu.UV33A Aradu.C7X7Y Aradu.QVJ1Y Aradu.ER2FJ Aradu.RQR0D Aradu.B9597 Aradu.S69LU Aradu.BR5IL Aradu.AK2Z5 Aradu.T66FJ Aradu.F0X60 Aradu.U8ZNV Aradu.GH2K1 Aradu.RQ0GF Aradu.VW5I8 Aradu.GQ9NY Aradu.QC4B0 Aradu.73KAY
Aradu.A0Z5X Aradu.YK91A Aradu.P28BU Aradu.I9K2A Aradu.UZJ83 Aradu.TM0DS Aradu.Z6RV7 Aradu.R2KYB Aradu.G0CUS Aradu.I1533 Aradu.TU38H Aradu.JG488 Aradu.N728N Aradu.T6TJ5 Aradu.R2NTM Aradu.8922Y Aradu.8025N Aradu.714NZ Aradu.QVN0R Aradu.HVG4L Aradu.MV9YZ Aradu.N48BB Aradu.A1LMI Aradu.07VTE Aradu.3838F
Aradu.N8SDN Aradu.82CQ6 Aradu.MA4LY Aradu.UP0S8 Aradu.A058G Aradu.W0ILV Aradu.Z58ZW Aradu.CA8XJ Aradu.P7TZB Aradu.P4PR7 Aradu.7433T Aradu.132XZ Aradu.URD4R Aradu.WX9M5 Aradu.98LW2 Aradu.W8L28 Aradu.YUV8P Aradu.03ZU2 Aradu.L5NS4 Aradu.4W183 Aradu.8LS6S Aradu.TH8FL Aradu.AG70H Aradu.GNT8N Aradu.2B8XJ
Aradu.KZ4HC Aradu.PRM39 Aradu.HY3BB Aradu.0GS9T Aradu.T1NFP Aradu.3NA2L Aradu.15BWA Aradu.J4IUU Aradu.D5AUT Aradu.7KU2A Aradu.5N3RR Aradu.3H35T Aradu.K10TZ Aradu.T7NUG Aradu.C70ST Aradu.QQF5Y Aradu.LBU25 Aradu.RW9W8 Aradu.N89H5 Aradu.R6NM7 Aradu.Q9ATY Aradu.88EH5 Aradu.B0DQA Aradu.7B85V Aradu.0G9H8
Aradu.F2R8P Aradu.TVX9T Aradu.VZG8I Aradu.ZM6PA Aradu.0S6LE Aradu.S118M Aradu.75PUH Aradu.YN1Y7 Aradu.4M7VJ Aradu.890KQ Aradu.M8S2L Aradu.A8XBL Aradu.R9XJF Aradu.YJ46C Aradu.FL5LP Aradu.DAK4F Aradu.NS576 Aradu.XFQ8L Aradu.TRR88 Aradu.VJK6A Aradu.039A1 Aradu.4T6AL Aradu.W8I01 Aradu.K7LHY Aradu.HT0U1
Aradu.D039U Aradu.5KS9C Aradu.UY551 Aradu.K9SIM Aradu.N9ACK Aradu.VB0PQ Aradu.3LJ8U Aradu.C5YVP Aradu.L6Y86 Aradu.BTC26 Aradu.VD7LB Aradu.9EZ2R Aradu.DQ5Z9 Aradu.D1YZ0 Aradu.H31A8 Aradu.2QX0T Aradu.L444P Aradu.R1EZK Aradu.745AE Aradu.RB04H Aradu.ALL53 Aradu.06GIQ Aradu.5R3LB Aradu.UJ2B3 Aradu.RFH8Y
Aradu.C5RF6 Aradu.BWM82 Aradu.23FEC Aradu.J8XT5 Aradu.J4Q0D Aradu.Z5Y8Q Aradu.033W0 Aradu.7Q0XD Aradu.90KXK Aradu.366M2 Aradu.NE5BN Aradu.A3G59 Aradu.516WS Aradu.C881Z Aradu.JBN5K Aradu.MVT4J Aradu.S1SG6 Aradu.6XT5I Aradu.913QX Aradu.MTE62 Aradu.N6JBQ Aradu.QT6LK Aradu.7S45I Aradu.UGD4H Aradu.CN3KR
Aradu.2D3DY Aradu.J767T Aradu.KYQ8M Aradu.K1K6C Aradu.49UJ4 Aradu.SR13Z Aradu.5T28Z Aradu.SUS70 Aradu.A02RY Aradu.UX1RD Aradu.D8BS6 Aradu.70QJA Aradu.V9VCU Aradu.W0P9E Aradu.U5A8Y Aradu.220N3 Aradu.V71SK Aradu.IC2R8 Aradu.1T91J Aradu.A2JT0 Aradu.DB2L3 Aradu.H7DF4 Aradu.EN49C Aradu.VXU17 Aradu.7I46P
Aradu.8MI05 Aradu.GV115 Aradu.6C9EJ Aradu.7N63C Aradu.GI3R2 Aradu.2YY9U Aradu.39J25 Aradu.UIY3A Aradu.HTR0R Aradu.L4EY2 Aradu.3V6M3 Aradu.RHB1S Aradu.BE884 Aradu.T0IJJ Aradu.V5ZRQ Aradu.13E7W Aradu.BP50D Aradu.4206J Aradu.U7SFR Aradu.ZX8WQ Aradu.RWA79 Aradu.Z4YRJ Aradu.ZYC9K Aradu.RPM74 Aradu.I4L9J
Aradu.NP2P2 Aradu.0V53F Aradu.26REA Aradu.920XA Aradu.73QU0 Aradu.A7BCC Aradu.N3W47 Aradu.8Y3LK Aradu.224D3 Aradu.1UJ85 Aradu.A5RQ1 Aradu.EA5QY Aradu.134RU Aradu.0W76I Aradu.XK4Z8 Aradu.MJW1C Aradu.ZC7YH Aradu.HC4TT Aradu.DC55P Aradu.TL55R Aradu.G5PJM Aradu.X7XG2 Aradu.Y11EH Aradu.BT0KU Aradu.HF9XD
Aradu.DR03T Aradu.2M8T2 Aradu.81T9C Aradu.Y3AAH Aradu.QZD25 Aradu.77I9K Aradu.36JFK Aradu.8D3W5 Aradu.H9IK5 Aradu.UWD0E Aradu.IA52W Aradu.DM0CN Aradu.GD6ZB Aradu.RE7RU Aradu.3GG00 Aradu.5Q1VY Aradu.71KHZ Aradu.PJ6U1 Aradu.A3BC8 Aradu.F1FNP Aradu.R2VBI Aradu.Z5ZY7 Aradu.2S5VQ Aradu.R4PPG Aradu.Y878S
Aradu.R9ZBJ Aradu.DBJ1I Aradu.6F3UG Aradu.QG1J7 Aradu.PQ485 Aradu.UWU2J Aradu.GRE8B
